Aminosugar metabolism in Gemella sanguinis ATCC700632
Subsystem of AGORA2 Gemella sanguinis ATCC700632, a genome-scale metabolic model of Gemella sanguinis ATCC700632, version 2.01. It holds 13 reactions and 14 genes.
Reactions are grouped by the subsystem they have in other AGORA2 strains.

1. N-Acetylneuraminate lyase, EC 4.1.3.3
   N-acetylneuraminate => N-acetyl-D-mannosamine + Pyruvate  (cytoplasm)
   Genes: g.241224.CDS.1221 or g.241224.CDS.1221
   Rhea 23299; KEGG R01811; MetaNetX MNXR95296

2. N-Acetyl-D-Mannosamine Kinase, EC 2.7.1.60
   N-acetyl-D-mannosamine + ATP => N-acetyl-D-mannosamine 6-phosphate(2-) + ADP + H+  (cytoplasm)
   Genes: g.241224.CDS.1235
   Rhea 25256; KEGG R02705; MetaNetX MNXR95805

3. N-acetylmannosamine 6-phosphate epimerase, EC 5.1.3.9
   N-acetyl-D-mannosamine 6-phosphate(2-) <=> N-acetyl-D-glucosamine 6-phosphate(2-)  (cytoplasm)
   Genes: g.241224.CDS.1603
   MetaNetX MNXR81674

4. N-Acetylglucosamine-6-Phosphate Deacetylase, EC 3.5.1.25
   N-acetyl-D-glucosamine 6-phosphate(2-) + H2O => Acetate + D-Glucosamine 6-phosphate  (cytoplasm)
   Genes: g.241224.CDS.1559
   Rhea 22939; KEGG R02059; MetaNetX MNXR95528

5. Glucosamine-6-Phosphate Deaminase, EC 3.5.99.6
   D-Glucosamine 6-phosphate + H2O => D-Fructose 6-phosphate + Ammonium  (cytoplasm)
   Genes: g.241224.CDS.1478 or g.241224.CDS.547
   Rhea 12175; KEGG R00765; MetaNetX MNXR99905

6. Glutamine-Fructose-6-Phosphate Transaminase, EC 2.6.1.16
   D-Fructose 6-phosphate + L-glutamine => D-Glucosamine 6-phosphate + L-glutamate  (cytoplasm)
   Genes: g.241224.CDS.1561
   MetaNetX MNXR100107

7. UDP-N-acetyl-D-glucosamine 2-epimerase (Hydrolysis), EC 3.2.1.183, 5.1.3.14, 5.1.3.7
   H2O + UDP-N-acetyl-alpha-D-glucosamine(2-) <=> N-acetyl-D-mannosamine + H+ + UDP  (cytoplasm)
   Genes: g.241224.CDS.1183
   KEGG R00414; MetaNetX MNXR105025

8. UDP-N-Acetylglucosamine Diphosphorylase, EC 2.7.7.23
   N-Acetyl-D-glucosamine 1-phosphate + H+ + UTP => Diphosphate + UDP-N-acetyl-alpha-D-glucosamine(2-)  (cytoplasm)
   Genes: (g.241224.CDS.178 and g.241224.CDS.178) or g.241224.CDS.483
   MetaNetX MNXR105033

9. UDP-N-acetylglucosamine 2-epimerase, EC 5.1.3.14
   UDP-N-acetyl-alpha-D-glucosamine(2-) <=> UDP-N-acetyl-D-mannosamine  (cytoplasm)
   Genes: g.241224.CDS.1183
   MetaNetX MNXR55976

10. beta-1,4-N-acetylmannosaminyltransferase, EC 2.4.1.187
   UDP-N-acetyl-D-mannosamine + Undecaprenyl diphospho N-acetyl-glucosamine <=> N-Acetyl-beta-D-mannosaminyl-1,4-N-acetyl-D- glucosaminyldiphosphoundecaprenol + H+ + UDP  (cytoplasm)
   Genes: g.241224.CDS.1631
   MetaNetX MNXR71097

11. UDP-N-Acetylglucosamine 4-Epimerase, EC 5.1.3.7
   UDP-N-acetyl-alpha-D-glucosamine(2-) <=> UDP-N-acetyl-D-galactosamine(2-)  (cytoplasm)
   Genes: g.241224.CDS.1606
   MetaNetX MNXR55978

12. UDP-N-acetylglucosamine 1-carboxyvinyltransferase (EC 2.5.1.7)
   Phosphoenolpyruvate + UDP-N-acetyl-alpha-D-glucosamine(2-) <=> phosphate + UDP-N-acetyl-3-O-(1-carboxyvinyl)-D-glucosamine  (cytoplasm)
   Genes: g.241224.CDS.133
   MetaNetX MNXR55980

13. UDPgalactopyranose mutase, EC 5.4.99.9
   UDP-D-galactose(2-) => UDP-D-galacto-1,4-furanose  (cytoplasm)
   Genes: g.241224.CDS.1387
   MetaNetX MNXR55999

Genes: g.241224.CDS.1221, g.241224.CDS.1559, g.241224.CDS.1603, g.241224.CDS.1235, g.241224.CDS.1478, g.241224.CDS.547, g.241224.CDS.1561, g.241224.CDS.1631, g.241224.CDS.1183, g.241224.CDS.1606, g.241224.CDS.133, g.241224.CDS.178, g.241224.CDS.483, g.241224.CDS.1387